# Zfp691
Organism: Rattus norvegicus (translated from human by orthology)
Identifier: B2GV80

Regulation collected from pathway and interaction resources:
- A0A0G2JSI8 regulates transcription of Zfp691 [HTRIdb; PMID 20610535]
- Binding partners, no direction known: Hap1 [HPRD, SPIKE; PMID 16169070, 16713569]